Organism: Punica granatum
Source: MapMan bin assignment (PLAZA 5.0)

Genes assigned to this bin (1):
- PGR083G2853

MapMan bin: RNA processing > RNA modification > tRNA methylation > TRM7-TRM732/TRM734 tRNA cytidine/guanosine-methyltransferase complex > component TRM732
Identifier: 16.5.7.2.2
Parent bin: RNA processing > RNA modification > tRNA methylation > TRM7-TRM732/TRM734 tRNA cytidine/guanosine-methyltransferase complex
